Organism: Avena sativa

Inferred computationally, by protein orthology, from the curated rice pathway; names of forms and residue numbers follow that pathway's proteins.

Steps in order:

Step 1. Formation of Okazaki fragments
Inputs: Processive complex
Outputs: Processive complex:Okazaki fragment
Compartment: nucleoplasm
Catalysed by: DNA polymerase delta tetramer, DNA-directed DNA polymerase activity (EC 2.7.7.7)
Where:
  Processive complex = complex of DNA polymerase delta tetramer, RNA primer:DNA primer:origin duplex:PCNA homotrimer
  DNA polymerase delta tetramer = complex of Homologues of POLD1, Homologues of POLD2, AVESA.00001b.r3.3Dg0000242, Homologues of POLD4
  Homologues of POLD1 = any of AVESA.00001b.r3.7Cg0001621, AVESA.00001b.r3.4Dg0001075, AVESA.00001b.r3.4Ag0000730
  Homologues of POLD2 = any of AVESA.00001b.r3.4Cg0001010, AVESA.00001b.r3.1Dg0003477, AVESA.00001b.r3.4Ag0002511
  Homologues of POLD4 = any of AVESA.00001b.r3.5Ag0002981, AVESA.00001b.r3.5Cg0002576
  RNA primer:DNA primer:origin duplex:PCNA homotrimer = complex of RNA primer:origin duplex:DNA primer, PCNA homotrimer
  RNA primer:origin duplex:DNA primer = complex of DNA primer, RNA primer:origin duplex:DNA polymerase alpha:primase complex
  RNA primer:origin duplex:DNA polymerase alpha:primase complex = complex of RNA primer, origin of replication, DNA polymerase alpha:primase
  DNA polymerase alpha:primase = complex of Homologues of POLA1, Homologues of POLA2, Homologues of POLA3, Ghost homologue of POLA4
  Homologues of POLA1 = any of AVESA.00001b.r3.4Dg0002685, AVESA.00001b.r3.4Ag0003128, AVESA.00001b.r3.3Cg0002977
  Homologues of POLA2 = any of AVESA.00001b.r3.4Ag0002368, AVESA.00001b.r3.1Dg0003354, AVESA.00001b.r3.4Cg0001150
  Homologues of POLA3 = any of AVESA.00001b.r3.2Dg0003538, AVESA.00001b.r3.2Ag0000977, AVESA.00001b.r3.2Cg0001695
  PCNA homotrimer = complex of 3 Homologues of PCNA
  Homologues of PCNA = any of AVESA.00001b.r3.5Cg0002380, AVESA.00001b.r3.6Cg0000980, AVESA.00001b.r3.6Dg0001656, AVESA.00001b.r3.6Ag0001992
  Processive complex:Okazaki fragment = complex of Processive complex, Okazaki fragment
Follows, from another pathway: Formation of Processive complex
Followed by: step 2

Step 2. Formation of Flap intermediate
Inputs: Processive complex:Okazaki fragment
Outputs: Processive complex:Okazaki fragment:Flap
Compartment: nucleoplasm
Where:
  Processive complex:Okazaki fragment:Flap = complex of Processive complex:Okazaki fragment, Flap
Followed by: step 3

Step 3. Binding of RPA to the Flap
Inputs: RPA-C + Processive complex:Okazaki fragment:Flap
Outputs: Processive complex:Okazaki fragment:Flap:RPA heterotrimer
Compartment: nucleoplasm
Where:
  RPA-C = complex of Ghost homologue of RPA3, Homologues of RPA1C, Homologues of RPA2C
  Homologues of RPA1C = any of AVESA.00001b.r3.3Dg0002677, AVESA.00001b.r3.7Ag0000067, AVESA.00001b.r3.3Dg0002347, AVESA.00001b.r3.3Dg0002678, AVESA.00001b.r3.3Dg0002501, AVESA.00001b.r3.7Ag0000068, AVESA.00001b.r3.1Dg0002315, AVESA.00001b.r3.1Dg0002316
  Homologues of RPA2C = any of AVESA.00001b.r3.2Ag0002794, AVESA.00001b.r3.6Cg0000391
  Processive complex:Okazaki fragment:Flap:RPA heterotrimer = complex of Processive complex:Okazaki fragment:Flap, RPA-C

Members (32): AVESA.00001b.r3.1Dg0002315, AVESA.00001b.r3.1Dg0002316, AVESA.00001b.r3.1Dg0003354, AVESA.00001b.r3.1Dg0003477, AVESA.00001b.r3.2Ag0000977, AVESA.00001b.r3.2Ag0002794, AVESA.00001b.r3.2Cg0001695, AVESA.00001b.r3.2Dg0003538, AVESA.00001b.r3.3Cg0002977, AVESA.00001b.r3.3Dg0000242, AVESA.00001b.r3.3Dg0002347, AVESA.00001b.r3.3Dg0002501, AVESA.00001b.r3.3Dg0002677, AVESA.00001b.r3.3Dg0002678, AVESA.00001b.r3.4Ag0000730, AVESA.00001b.r3.4Ag0002368, AVESA.00001b.r3.4Ag0002511, AVESA.00001b.r3.4Ag0003128, AVESA.00001b.r3.4Cg0001010, AVESA.00001b.r3.4Cg0001150, AVESA.00001b.r3.4Dg0001075, AVESA.00001b.r3.4Dg0002685, AVESA.00001b.r3.5Ag0002981, AVESA.00001b.r3.5Cg0002380, AVESA.00001b.r3.5Cg0002576, AVESA.00001b.r3.6Ag0001992, AVESA.00001b.r3.6Cg0000391, AVESA.00001b.r3.6Cg0000980, AVESA.00001b.r3.6Dg0001656, AVESA.00001b.r3.7Ag0000067, AVESA.00001b.r3.7Ag0000068, AVESA.00001b.r3.7Cg0001621

Pathway: Lagging strand synthesis
Plant Reactome R-ASA-9675885

Parent pathway: DNA strand Elongation